7,8-dihydroneopterin triphosphate biosynthesis in Streptomonospora litoralis

Class: Cofactor biosynthesis. Proteins placed by automatic annotation (unreviewed entries).

Sub-pathway: 7,8-dihydroneopterin triphosphate from GTP
Step 1 of 1: GTP cyclohydrolase I (EC 3.5.4.16). Genes: folE (EKD16_21645, A0A4P6Q9U1)
  GTP + H2O = 7,8-dihydroneopterin 3'-triphosphate + formate + H(+) [RHEA:17473]
